Acetyl-CoA biosynthesis in Bradyrhizobium uaiense

Class: Metabolic intermediate biosynthesis. Proteins placed by automatic annotation (unreviewed entries).

Sub-pathway: acetyl-CoA from acetate
Step 1 of 2: acetate kinase (EC 2.7.2.1). Genes: ackA (FNJ47_44945, A0A6P1BY54)
  acetate + ATP = acetyl phosphate + ADP [RHEA:11352]
